Sulfate assimilation in Corynespora cassiicola Philippines

Class: Sulfur metabolism. Proteins placed by automatic annotation (unreviewed entries).

Member: adenylyl-sulfate kinase (EC 2.7.1.25); sulfate adenylyltransferase (EC 2.7.7.4). Genes: MET3 (BS50DRAFT_489128, A0A2T2NZ26)
  adenosine 5'-phosphosulfate + ATP = 3'-phosphoadenylyl sulfate + ADP + H(+) [RHEA:24152]
  sulfate + ATP + H(+) = adenosine 5'-phosphosulfate + diphosphate [RHEA:18133]
